Organism: Zea mays
Source: MapMan bin assignment (PLAZA 5.0)

Structure (105):
- H4_15
- LOC100192589 (Histone H3.2)
- LOC100192746 (histone H3)
- LOC100192792 (Histone H2B)
- LOC100192931 (histone H4)
- LOC100193014 (histone2b 2)
- LOC100194139 (uncharacterized LOC100194139)
- LOC100194327 (Histone H2A)
- LOC100216551 (uncharacterized LOC100216551)
- LOC100216638 (uncharacterized LOC100216638)
- LOC100273030 (histone H2B.1)
- LOC100273269 (Histone H2A)
- LOC100273491 (histone H2B.4)
- LOC100273666 (uncharacterized LOC100273666)
- LOC100273745 (Histone H2B)
- LOC100273753 (Histone H2A)
- LOC100274083 (uncharacterized LOC100274083)
- LOC100274242 (histone H2B.3)
- LOC100277069 (uncharacterized LOC100277069)
- LOC100277834 (uncharacterized LOC100277834)
- LOC100278340 (uncharacterized LOC100278340)
- LOC100280617 (HMG box family protein)
- LOC100281533 (uncharacterized LOC100281533)
- LOC100282268 (uncharacterized LOC100282268)
- LOC100284781 (uncharacterized LOC100284781)
- LOC100285256 (HMG1/2-like protein)
- LOC100381287 (histone H3.3)
- LOC100382582 (histone one (H1))
- LOC100383617 (Histone H2A)
- LOC100501458 (Histone H2B)
- LOC100501512 (Histone H2A)
- LOC100501614 (uncharacterized LOC100501614)
- LOC100501869 (putative histone H2A.4)
- LOC100501984 (Histone H2A)
- LOC100502113 (Histone H3)
- LOC100502158 (Histone H2B)
- LOC103504712 (histone H2A)
- LOC103625810 (histone H1-like)
- LOC103625929 (probable histone H2AXa)
- LOC103626054 (histone H4)
- LOC103626062 (protein DEK)
- LOC103627323 (histone H3.3)
- LOC103628554 (probable histone H2AXa)
- LOC103629234 (histone H2A.2.1)
- LOC103629514 (histone H3.2)
- LOC103633162 (histone H4)
- LOC103634846 (histone H4)
- LOC103635441 (probable histone H2A)
- LOC103635780 (histone H4)
- LOC103636280 (uncharacterized LOC103636280)
- LOC103638044 (histone H3.2)
- LOC103638137 (histone H3.3)
- LOC103638138 (histone H1-like)
- LOC103639303 (Histone H2A)
- LOC103639304 (histone H2B.1-like)
- LOC103640970 (probable histone H2AXb)
- LOC103641629 (histone H3.2)
- LOC103641644 (histone H3.2)
- LOC103643665 (protein DEK)
- LOC103643930 (probable histone H2AXa)
- LOC103646024 (histone H4)
- LOC103646471 (histone H3.2)
- LOC103646477 (histone H3.2)
- LOC103647254 (histone H2B.5)
- LOC103648122 (probable histone H2A)
- LOC103649716 (histone H4)
- LOC103650830 (protein DEK-like)
- LOC103651039 (histone H4)
- LOC103653610 (histone H3.2)
- LOC107648867 (uncharacterized LOC107648867)
- LOC541964 (histone H1-like protein)
- LOC541973 (histone one (H1) 101)
- LOC542301 (histone 2B5)
- LOC542385 (histone I)
- LOC542455 (high mobility group protein 3)
- LOC542658
- Os07g0545400_1
- Zm00001eb004820
- Zm00001eb025450
- Zm00001eb036200
- Zm00001eb047730
- Zm00001eb049710
- Zm00001eb104320
- Zm00001eb110750
- Zm00001eb124070
- Zm00001eb126860
- Zm00001eb137500
- Zm00001eb142700
- Zm00001eb184170
- Zm00001eb197330
- Zm00001eb228620
- Zm00001eb271910
- Zm00001eb297790
- Zm00001eb320810
- Zm00001eb341920
- Zm00001eb355400
- Zm00001eb370250
- Zm00001eb371620
- Zm00001eb382230
- Zm00001eb409640
- Zm00001eb421810
- Zm00001eb430190
- Zm00001eb430200
- Zm00001eb430210
- Zm00001eb430220

Histone chaperone activities (39):
LOC100279994 LOC100194325 LOC103650918 Zm00001eb310680 Zm00001eb182160 LOC103653429 Zm00001eb156490 LOC103632188 LOC542654 LOC542084 LOC542007 LOC100101530 Zm00001eb381860 LOC103649649 LOC542546 LOC542545 LOC542588 LOC103628047 Zm00001eb250440 Zm00001eb306620 Zm00001eb204580 Zm00001eb053310 LOC103650893 LOC541934 LOC541933
Zm00001eb367440 Zm00001eb343330 LOC103643702 LOC103631912 LOC100501318 Zm00001eb439630 LOC100283736 LOC100384176 LOC103630072 LOC542087 LOC109944820 LOC103635303 LOC542113 LOC101027138

Post-translational histone modification (219):
AUR3_0, HDA108, JMJ703_6, LOC100125653, LOC100191229, LOC100191291, LOC100191624, LOC100191640, LOC100191692, LOC100191882, LOC100191934, LOC100192074, LOC100192531, LOC100192747, LOC100192749, LOC100193016, LOC100193023, LOC100193058, LOC100193116, LOC100193206, LOC100193399, LOC100193423, LOC100194077, LOC100194312, LOC100194333,
LOC100194363, LOC100194382, LOC100216826, LOC100216893, LOC100216901, LOC100216933, LOC100216954, LOC100217096, LOC100272912, LOC100273539, LOC100273578, LOC100273660, LOC100273857, LOC100273862, LOC100273924, LOC100273936, LOC100274131, LOC100274188, LOC100274588, LOC100274676, LOC100276211, LOC100276374, LOC100276617, LOC100276756, LOC100276938,
LOC100278570, LOC100279228, LOC100279451, LOC100279610, LOC100279759, LOC100279769, LOC100280021, LOC100280056, LOC100280238, LOC100280497, LOC100280991, LOC100281525, LOC100281596, LOC100281678, LOC100282093, LOC100282408, LOC100282463, LOC100282875, LOC100282973, LOC100283100, LOC100283168, LOC100283247, LOC100283422, LOC100283446, LOC100283454,
LOC100283532, LOC100283630, LOC100283842, LOC100283897, LOC100284042, LOC100284072, LOC100284260, LOC100284452, LOC100284501, LOC100284576, LOC100284587, LOC100284830, LOC100284915, LOC100284916, LOC100285109, LOC100285536, LOC100285586, LOC100285738, LOC100286103, LOC100286231, LOC100381502, LOC100381553, LOC100381880, LOC100382023, LOC100382051,
LOC100382790, LOC100382843, LOC100383032, LOC100383419, LOC100383440, LOC100383451, LOC100383546, LOC100383891, LOC100383928, LOC100384382, LOC100384613, LOC100384745, LOC100501309, LOC100501391, LOC100501853, LOC100502202, LOC100502265, LOC100857061, LOC101027153, LOC103626296, LOC103626493, LOC103626550, LOC103627591, LOC103627629, LOC103627761,
LOC103628223, LOC103629312, LOC103631461, LOC103632251, LOC103632410, LOC103633018, LOC103633287, LOC103633326, LOC103634740, LOC103634938, LOC103635264, LOC103635437, LOC103635648, LOC103636371, LOC103636373, LOC103636374, LOC103636385, LOC103637041, LOC103637393, LOC103637730, LOC103639092, LOC103639146, LOC103640927, LOC103641305, LOC103641378,
LOC103641512, LOC103642258, LOC103643167, LOC103643664, LOC103643715, LOC103643989, LOC103646802, LOC103649567, LOC103649605, LOC103649898, LOC103650456, LOC103650592, LOC103650859, LOC103651525, LOC103651651, LOC103651903, LOC103652593, LOC103652628, LOC103652991, LOC103653034, LOC103653787, LOC103653960, LOC103654967, LOC103654986, LOC109461487,
LOC109943456, LOC109944078, LOC115072891, LOC541883, LOC541931, LOC541932, LOC541950, LOC541953, LOC541954, LOC541955, LOC541956, LOC541972, LOC542075, LOC542076, LOC542096, LOC542103, LOC542124, LOC542512, LOC542545, LOC542568, LOC542636, LOC542659, LOC542662, LOC542678, LOC542683,
Zm00001eb036210, Zm00001eb041060, Zm00001eb043300, Zm00001eb068790, Zm00001eb069250, Zm00001eb115730, Zm00001eb141650, Zm00001eb185890, Zm00001eb230390, Zm00001eb287480, Zm00001eb323010, Zm00001eb333840, Zm00001eb338120, Zm00001eb338670, Zm00001eb356690, Zm00001eb380670, Zm00001eb382210, Zm00001eb383140, Zm00001eb389340

Nucleosome remodeling (110):
- FHA17
- LOC100101544 (growth-regulating-factor-inteacting factor1)
- LOC100126928 (uncharacterized LOC100126928)
- LOC100191262 (uncharacterized LOC100191262)
- LOC100191457 (uncharacterized LOC100191457)
- LOC100191624 (RuvB-like protein 1)
- LOC100191667 (uncharacterized LOC100191667)
- LOC100191936
- LOC100193210 (ATARP7)
- LOC100194045 (SWR1 complex subunit 6)
- LOC100216734 (uncharacterized LOC100216734)
- LOC100216783 (Switch/sucrose nonfermenting 3C)
- LOC100216988 (uncharacterized LOC100216988)
- LOC100217300 (Transcriptional corepressor LEUNIG)
- LOC100272356 (DNA-binding bromodomain-containing protein)
- LOC100272912 (uncharacterized LOC100272912)
- LOC100273087 (uncharacterized LOC100273087)
- LOC100273116 (uncharacterized LOC100273116)
- LOC100273414 (uncharacterized LOC100273414)
- LOC100273430 (uncharacterized LOC100273430)
- LOC100273530 (DNA binding protein)
- LOC100273936 (uncharacterized LOC100273936)
- LOC100274561 (uncharacterized LOC100274561)
- LOC100276166 (uncharacterized LOC100276166)
- LOC100276726 (uncharacterized LOC100276726)
- LOC100277110 (uncharacterized LOC100277110)
- LOC100277497 (uncharacterized LOC100277497)
- LOC100278266 (uncharacterized LOC100278266)
- LOC100278915 (uncharacterized LOC100278915)
- LOC100279196 (uncharacterized LOC100279196)
- LOC100279309 (HIT zinc finger)
- LOC100279731 (uncharacterized LOC100279731)
- LOC100279759 (uncharacterized LOC100279759)
- LOC100279908 (uncharacterized LOC100279908)
- LOC100280646 (PHD-finger family protein)
- LOC100281422 (uncharacterized LOC100281422)
- LOC100281438 (uncharacterized LOC100281438)
- LOC100284260 (ruvB-like 2)
- LOC100284452 (DNA methyltransferase 1-associated protein 1)
- LOC100285161 (uncharacterized LOC100285161)
- LOC100285175 (uncharacterized LOC100285175)
- LOC100285229 (uncharacterized LOC100285229)
- LOC100381599 (uncharacterized LOC100381599)
- LOC100381929 (uncharacterized LOC100381929)
- LOC100382533 (uncharacterized LOC100382533)
- LOC100382816 (uncharacterized LOC100382816)
- LOC100383349 (uncharacterized LOC100383349)
- LOC100383414 (leunig-related1)
- LOC100383801
- LOC100383901 (uncharacterized LOC100383901)
- LOC100383943 (uncharacterized LOC100383943)
- LOC100384583
- LOC100501624 (Transcriptional corepressor LEUNIG)
- LOC100501760
- LOC100502292 (uncharacterized LOC100502292)
- LOC100502463 (HIT zinc finger)
- LOC103625928 (SWI/SNF complex subunit SWI3D)
- LOC103627774 (DNA repair and recombination protein RAD54)
- LOC103630726 (Putative homeodomain-like transcription factor superfamily protein)
- LOC103630794 (TATA-binding protein-associated factor BTAF1)
- LOC103631596 (bromodomain-containing protein 4)
- LOC103632089 (DDT domain-containing protein DDR4)
- LOC103632668 (uncharacterized LOC103632668)
- LOC103633143 (bromodomain-containing protein 4)
- LOC103633219 (DNA repair protein RAD16)
- LOC103633493
- LOC103633535 (uncharacterized LOC103633535)
- LOC103633565 (E3 ubiquitin-protein ligase SHPRH)
- LOC103634582 (uncharacterized LOC103634582)
- LOC103634873 (transcriptional corepressor LEUNIG)
- LOC103634945 (chromatin-remodeling ATPase INO80)
- LOC103635335 (Putative homeodomain-like transcription factor superfamily protein)
- LOC103636162 (homeobox-DDT domain protein RLT2)
- LOC103636241 (uncharacterized LOC103636241)
- LOC103636595 (helicase-like transcription factor CHR28)
- LOC103637646 (G2484-1 protein)
- LOC103639629 (probable helicase CHR10)
- LOC103640309 (chromatin-remodeling ATPase INO80)
- LOC103640745 (DDT domain-containing protein PTM)
- LOC103642087 (Putative SNF2-domain/RING finger domain/helicase domain protein)
- LOC103643932 (SWI/SNF complex subunit SWI3D)
- LOC103644196 (DDT domain-containing protein DDR4)
- LOC103646072
- LOC103646558 (uncharacterized LOC103646558)
- LOC103647086 (DDT domain-containing protein PTM)
- LOC103647451 (AT-rich interactive domain-containing protein 4)
- LOC103647820 (probable ATP-dependent DNA helicase CHR12)
- LOC103648172 (FHA domain-containing protein FHA2)
- LOC103649249 (uncharacterized LOC103649249)
- LOC103649923 (DNA excision repair protein CSB)
- LOC103650180 (probable chromatin-remodeling complex ATPase chain)
- LOC103653935 (protein PHOTOPERIOD-INDEPENDENT EARLY FLOWERING 1)
- LOC107305671 (proline-rich family protein)
- LOC109940641 (SWI/SNF complex subunit SWI3C-like)
- LOC109940767 (SWI/SNF complex component SNF12 homolog)
- LOC542084
- RLT1_0
- Zm00001eb046950
- Zm00001eb116420
- Zm00001eb140820
- Zm00001eb157210
- Zm00001eb157220
- Zm00001eb160560
- Zm00001eb177970
- Zm00001eb324040
- Zm00001eb359880
- Zm00001eb377890
- Zm00001eb398720
- Zm00001eb411820
- Zm00001eb420290

DNA methylation (84):
LOC100037819, LOC100191231, LOC100191737, LOC100191872, LOC100192562, LOC100193778, LOC100193832, LOC100194316, LOC100216876, LOC100217027, LOC100217197, LOC100272891, LOC100273133, LOC100273822, LOC100273981, LOC100277391, LOC100279204, LOC100279552, LOC100279850, LOC100280151, LOC100280164, LOC100304269, LOC100304405, LOC100381483, LOC100381552,
LOC100382110, LOC100382704, LOC100382817, LOC100383007, LOC100383316, LOC100383767, LOC100384551, LOC100501293, LOC100502460, LOC103626106, LOC103630409, LOC103630728, LOC103631592, LOC103632028, LOC103632186, LOC103633601, LOC103634825, LOC103635834, LOC103636574, LOC103636656, LOC103638385, LOC103638395, LOC103638793, LOC103639609, LOC103641317,
LOC103642054, LOC103642225, LOC103643376, LOC103643440, LOC103643660, LOC103645921, LOC103646173, LOC103647182, LOC103647308, LOC103649779, LOC103650383, LOC103650615, LOC103651104, LOC103651618, LOC103652548, LOC103654479, LOC109939959, LOC109941554, LOC541826, LOC541963, LOC541979, LOC541980, LOC542082, LOC542085, LOC542102,
mbd101, mbd105, mbd106, mbd108, mbd109, mbd111, mbd115, mbd120, Zm00001eb124010

Organelle machinery (6):
- LOC100216720 (uncharacterized LOC100216720)
- LOC100275620 (uncharacterized LOC100275620)
- LOC100275998 (uncharacterized LOC100275998)
- LOC100281276 (ATP-dependent protease Clp ATPase subunit)
- LOC100283921 (uncharacterized LOC100283921)
- LOC100284437 (uncharacterized LOC100284437)

MapMan bin: Chromatin organisation
Identifier: 12
Child terms with annotated genes: Chromatin organisation > chromatin structure (105); Chromatin organisation > histone chaperone activities (39); Chromatin organisation > post-translational histone modification (219); Chromatin organisation > nucleosome remodeling (110); Chromatin organisation > DNA methylation (84); Chromatin organisation > organelle machinery (6)
